cis-vaccenate biosynthesis

Organism: Solanum melongena
Source: EggplantCyc enzyme list, placed on PMN pathways by enzyme name (computationally predicted pathway/genome database)

Reaction steps:
1. a palmitoleoyl-[acp] + a malonyl-[acp] + H+ => an (11Z)-3-oxooctadec-11-enoyl-[acp] + CO2 + a soluble [acyl-carrier protein] (EC 2.3.1.179; 2.3.1.179-RXN)
   enzyme: 3-oxo-cis-vaccenoyl-[acp] synthase, encoded by SME2.5_04161.1_G00005.1, SME2.5_00543.1_G00004.1
2. an (11Z)-3-oxooctadec-11-enoyl-[acp] + NADPH + H+ => a (3R,11Z)-3-hydroxyoctadec-11-enoyl-[acp] + NADP+ (EC 1.1.1.100; RXN-9556)
   no enzyme is linked to this step in the database
3. a (3R,11Z)-3-hydroxyoctadec-11-enoyl-[acp] => a (2E,11Z)-octadeca-2,11-dienoyl-[acp] + H2O (EC 4.2.1.59; RXN-9557)
   no enzyme is linked to this step in the database
4. a (2E,11Z)-octadeca-2,11-dienoyl-[acp] + NADH + H+ => a cis-vaccenoyl-[acp] + NAD+ (EC 1.3.1.9; RXN-9558)
   no enzyme is linked to this step in the database
5. a cis-vaccenoyl-[acp] + H2O => cis-vaccenate + a soluble [acyl-carrier protein] + H+ (EC 3.1.2.14; RXN-9555; location: periplasm (sensu Gram-negative Bacteria), cytosol)
   no enzyme is linked to this step in the database

Genes (2): SME2.5_04161.1_G00005.1, SME2.5_00543.1_G00004.1

Identifier: PWY-5973
Synonyms: cis vaccenic acid acid biosynthesis
Pathway class: Unsaturated Fatty Acid Biosynthesis
Linked pathways: a palmitoleoyl-[acp] -> palmitoleate biosynthesis I (from (5Z)-dodec-5-enoate); a cis-vaccenoyl-[acp] -> CDP-diacylglycerol biosynthesis II
Evidence in the reference record: experimental

Summary (from the reference record of this pathway):
The only unsaturated fatty acids found in Escherichia coli, palmitoleate and cis-vaccenate, comprise about one-half the fatty acid content of the organism. The proportion of unsaturated fatty acids is known to increase in Escherichia coli with lower growth temperature, a phenomenon found in most organisms that provides a mechanism for adjusting the lipid phase transition of the membrane phospholipids to differing temperatures. β-ketoacyl-ACP synthase II is the only enzyme that can catalyze the conversion of palmitoleate to cis-vaccenate, and is believed to play a major role in the thermal regulation of fatty acid composition of the membrane phospholipids of Escherichia coli [PMID 6988423]. β-ketoacyl-ACP synthase II is one of three β-ketoacyl-ACP synthases (KAS) in Escherichia coli: β-ketoacyl-ACP synthase I, β-ketoacyl-ACP synthase II and β-ketoacyl-ACP synthase III, encoded by fabB, fabF and fabH, respectively. It has been shown that β-ketoacyl-ACP synthase II is more active at low temperatures (relative to the overall rate of fatty acid synthesis) than at high temperatures [PMID 7002930]. This relative increase results in the production of cis-vaccenate rather than palmitoleate. Furthermore, because the former (but not the later) can be incorporated into both positions of sn-glycerol 3-phosphate, the synthesis of diunsaturated phospholipids occurs and the thermotrophic phase transition of the membrane phospholipids is lowered [PMID 6988423]. Some plant species such as Asclepias syriaca and Dolichandra unguis-cati (Doxantha unguis-cati L.) produce relatively high levels of palmitoleate and cis-vaccenate in their seed oils. The plastidal synthesis of cis-vaccenate from palmitoleate via KASII is thought to be similar to that of the Escherichia coli pathway (in [PMID 20943853]). KAS II enzymes (EC 2.3.1.179) have been characterized in Brassica napus [PMID 11442062] and Spinacia oleracea [PMID 6756317], and a NADH-dependent enoyl-ACP reductase (EC 1.3.1.9) has been characterized in these and several other plant species [PMID 6756317, 1912503, 7075600, 7125663].
